A KEGG organism pathway
Organism: Phaeobacter inhibens DSM 17395 (Prokaryotes > Bacteria > Alphaproteobacteria > Phaeobacter)
Projected from a reference pathway through KEGG orthologs, so not all of it need apply to this organism.

Reaction sequence 1:
(1) Acetyl-CoA + Oxaloacetate <=> Citrate. Citrate + CoA <=> Acetyl-CoA + H2O + Oxaloacetate (R00351, EC 2.3.3.1, 2.3.3.5). Catalysed by citrate synthase: gltA1 (PGA1_c16970); 2-methylcitrate synthase: gltA2 (PGA1_c28860).
(2) Citrate <=> Isocitrate. Citrate <=> cis-Aconitate + H2O (R01325, EC 4.2.1.3). Catalysed by aconitate hydratase A / 2-methylisocitrate dehydratase: acnA (PGA1_c18830). Then: Isocitrate <=> cis-Aconitate + H2O (R01900, EC 4.2.1.3). Catalysed by aconitate hydratase A / 2-methylisocitrate dehydratase: acnA. Alternatively: Citrate <=> Isocitrate (R01324, EC 4.2.1.3). Catalysed by aconitate hydratase A / 2-methylisocitrate dehydratase: acnA.
(3) Isocitrate => 2-Oxoglutarate. Isocitrate + NADP+ <=> Oxalosuccinate + NADPH + H+ (R01899, EC 1.1.1.42). Catalysed by isocitrate dehydrogenase: icd (PGA1_c28340). Then: Oxalosuccinate <=> 2-Oxoglutarate + CO2 (R00268, EC 1.1.1.42). Catalysed by isocitrate dehydrogenase: icd. Alternatively: Isocitrate + NADP+ <=> 2-Oxoglutarate + CO2 + NADPH + H+ (R00267, EC 1.1.1.42). Catalysed by isocitrate dehydrogenase: icd.
(4) 2-Oxoglutarate + Enzyme N6-(lipoyl)lysine => [Dihydrolipoyllysine-residue succinyltransferase] S-succinyldihydrolipoyllysine. 2-Oxoglutarate + Thiamin diphosphate <=> 3-Carboxy-1-hydroxypropyl-ThPP + CO2 (R00621, EC 1.2.4.2). Catalysed by 2-oxoglutarate dehydrogenase E1 component: sucA (PGA1_c03600). Then: 3-Carboxy-1-hydroxypropyl-ThPP + Enzyme N6-(lipoyl)lysine <=> [Dihydrolipoyllysine-residue succinyltransferase] S-succinyldihydrolipoyllysine + Thiamin diphosphate (R03316, EC 1.2.4.2). Catalysed by 2-oxoglutarate dehydrogenase E1 component: sucA. Alternatively: 2-Oxoglutarate + Enzyme N6-(lipoyl)lysine <=> [Dihydrolipoyllysine-residue succinyltransferase] S-succinyldihydrolipoyllysine + CO2 (R01700, EC 1.2.4.2). Catalysed by 2-oxoglutarate dehydrogenase E1 component: sucA.
(5) [Dihydrolipoyllysine-residue succinyltransferase] S-succinyldihydrolipoyllysine <=> Succinyl-CoA + Enzyme N6-(dihydrolipoyl)lysine. Succinyl-CoA + Enzyme N6-(dihydrolipoyl)lysine <=> CoA + [Dihydrolipoyllysine-residue succinyltransferase] S-succinyldihydrolipoyllysine (R02570, EC 2.3.1.61). Catalysed by 2-oxoglutarate dehydrogenase E2 component (dihydrolipoamide succinyltransferase): sucB (PGA1_c03590).
(6) Enzyme N6-(dihydrolipoyl)lysine <=> Enzyme N6-(lipoyl)lysine. Enzyme N6-(dihydrolipoyl)lysine + NAD+ <=> Enzyme N6-(lipoyl)lysine + NADH + H+ (R07618, EC 1.8.1.4). Catalysed by dihydrolipoyl dehydrogenase: lpdA (PGA1_78p00260), lpd2 (PGA1_c03550), lpdA2 (PGA1_c17390), lpdA3 (PGA1_c23190).
(7) Succinyl-CoA <=> Succinate. ATP + Succinate + CoA <=> ADP + Orthophosphate + Succinyl-CoA (R00405, EC 6.2.1.5). Catalysed by succinyl-CoA synthetase alpha subunit: sucD (PGA1_c03610); succinyl-CoA synthetase beta subunit: sucC (PGA1_c03630).
(8) Succinate <=> Fumarate. Quinone + Succinate <=> Hydroquinone + Fumarate (R02164, EC 1.3.5.1). Catalysed by succinate dehydrogenase flavoprotein subunit: sdhA (PGA1_c03760); succinate dehydrogenase iron-sulfur subunit: sdhB (PGA1_c03780); succinate dehydrogenase cytochrome b subunit: sdhC (PGA1_c03740); succinate dehydrogenase membrane anchor subunit: sdhD (PGA1_c03750).
(9) Fumarate <=> (S)-Malate. (S)-Malate <=> Fumarate + H2O (R01082, EC 4.2.1.2). Catalysed by fumarate hydratase, class II: fumC (PGA1_c13520).
(10) (S)-Malate <=> Oxaloacetate. (S)-Malate + NAD+ <=> Oxaloacetate + NADH + H+ (R00342, EC 1.1.1.37). Catalysed by malate dehydrogenase: mdh (PGA1_c03650).

Reaction sequence 2:
(1) Pyruvate + Thiamin diphosphate => 2-(alpha-Hydroxyethyl)thiamine diphosphate. Pyruvate + Thiamin diphosphate <=> 2-(alpha-Hydroxyethyl)thiamine diphosphate + CO2 (R00014, EC 1.2.4.1). Catalysed by pyruvate dehydrogenase E1 component subunit alpha: pdhA (PGA1_c17550); pyruvate dehydrogenase E1 component subunit beta: pdhB (PGA1_c17560); pyruvate dehydrogenase E1 component: PGA1_c16590, PGA1_c19410.
(2) 2-(alpha-Hydroxyethyl)thiamine diphosphate + Enzyme N6-(lipoyl)lysine <=> [Dihydrolipoyllysine-residue acetyltransferase] S-acetyldihydrolipoyllysine + Thiamin diphosphate (R03270, EC 1.2.4.1). Catalysed by pyruvate dehydrogenase E1 component subunit alpha: pdhA; pyruvate dehydrogenase E1 component subunit beta: pdhB; pyruvate dehydrogenase E1 component: PGA1_c16590, PGA1_c19410.
(3) [Dihydrolipoyllysine-residue acetyltransferase] S-acetyldihydrolipoyllysine <=> Acetyl-CoA + Enzyme N6-(dihydrolipoyl)lysine. Acetyl-CoA + Enzyme N6-(dihydrolipoyl)lysine <=> CoA + [Dihydrolipoyllysine-residue acetyltransferase] S-acetyldihydrolipoyllysine (R02569, EC 2.3.1.12). Catalysed by pyruvate dehydrogenase E2 component (dihydrolipoyllysine-residue acetyltransferase): pdhC (PGA1_c17570).
* Alternative to steps 1-3: Pyruvate => Acetyl-CoA. Pyruvate + CoA + NAD+ <=> Acetyl-CoA + CO2 + NADH + H+ (R00209, EC 1.2.1.104). Catalysed by pyruvate dehydrogenase E1 component subunit alpha: pdhA; pyruvate dehydrogenase E1 component subunit beta: pdhB; pyruvate dehydrogenase E1 component: PGA1_c16590, PGA1_c19410; dihydrolipoyl dehydrogenase: lpdA, lpd2, lpdA2, lpdA3; pyruvate dehydrogenase E2 component (dihydrolipoyllysine-residue acetyltransferase): pdhC.
(4) Enzyme N6-(dihydrolipoyl)lysine <=> Enzyme N6-(lipoyl)lysine. Reaction R07618 (lpdA, lpd2, lpdA2, lpdA3), as in step 6 of reaction sequence 1.

Further reactions:
* Oxaloacetate => Phosphoenolpyruvate. ATP + Oxaloacetate <=> ADP + Phosphoenolpyruvate + CO2 (R00341, EC 4.1.1.49). Catalysed by phosphoenolpyruvate carboxykinase (ATP): pckA (PGA1_c01140).
* Pyruvate => Oxaloacetate. ATP + Pyruvate + HCO3- <=> ADP + Orthophosphate + Oxaloacetate (R00344, EC 6.4.1.1). Catalysed by pyruvate carboxylase: pyc (PGA1_c09420).

The pathway described above: Citrate cycle (TCA cycle) - Phaeobacter inhibens DSM 17395
KEGG pathway pga00020
Class: Metabolism > Carbohydrate metabolism

Modules complete in this genome:
* Citrate cycle, first carbon oxidation, oxaloacetate => 2-oxoglutarate (M00010)
* Citrate cycle, second carbon oxidation, 2-oxoglutarate => oxaloacetate (M00011)
* Gluconeogenesis, oxaloacetate => fructose-6P (M00003)
* Citrate cycle (TCA cycle, Krebs cycle) (M00009)
* Pyruvate oxidation, pyruvate => acetyl-CoA (M00307)
